Organism: Pseudomonas poae. Proteins placed by automatic annotation (unreviewed entries).

Member: pyruvate, water dikinase (EC 2.7.9.2). Genes: CQZ99_15720 (A0A2S9ENM0)
  pyruvate + ATP + H2O = phosphoenolpyruvate + AMP + phosphate + 2 H(+) [RHEA:11364]
Member: glucose-6-phosphate isomerase (EC 5.3.1.9). Genes: pgi (CQZ99_22275, A0A2S9ED49)
  alpha-D-glucose 6-phosphate = beta-D-fructose 6-phosphate [RHEA:11816]
Member: triose-phosphate isomerase (EC 5.3.1.1). Genes: tpiA (CQZ99_22195, A0A2S9ED76)
  D-glyceraldehyde 3-phosphate = dihydroxyacetone phosphate [RHEA:18585]
Member: phosphoenolpyruvate carboxykinase (ATP) (EC 4.1.1.49). Genes: pckA (CQZ99_25295, A0A2S9E964)
  oxaloacetate + ATP = phosphoenolpyruvate + ADP + CO2 [RHEA:18617]

Pathway: gluconeogenesis (carbohydrate biosynthesis) in Pseudomonas poae.
